D-Glutamine and D-glutamate metabolism in unclassified Clostridiales 6 (metagenomic species pangenome msp_0425)
Subsystem of Gut microbiome atlas model msp_0425, a genome-scale metabolic model of unclassified Clostridiales 6 (metagenomic species pangenome msp_0425). It holds 3 reactions.
The model file names no subsystems; reactions are grouped by the subsystem or pathway that their identifiers have in BiGG, VMH, KEGG or MetaCyc, so a group may be only a fragment of its pathway.

- L-Glutamate <=> D-Glutamate in the cytosol. L-Glutamate racemase (EC 5.1.1.3), no gene assigned.
- ATP + D-Glutamate + UDP-N-acetylmuramoyl-L-alanine => ADP + Phosphate + H+ + UDP-N-acetylmuramoyl-L-alanyl-D-glutamate in the cytosol. UDP-N-acetylmuramoyl-L-alanine:D-glutamate ligase(ADP-forming) (EC 6.3.2.9), no gene assigned.
- ATP + L-Alanine + UDP-MurNAc => ADP + Phosphate + H+ + UDP-N-acetylmuramoyl-L-alanine in the cytosol. UDP-N-acetylmuramate:L-alanine ligase (ADP-forming) (EC 6.3.2.8), no gene assigned.